Organism: Urbifossiella limnaea ETA A1, genome GCF_007747215.1 (Planctomycetota); 12 of 12 orthologous groups of one pathway present.

- ArgA, N-acetylglutamate synthase (COG1246; EC 2.3.1.1): ETAA1_RS11475 (WP_145237852.1, 441 aa)
- ArgJ, Glutamate N-acetyltransferase (ornithine transacetylase) (COG1364; EC 2.3.1.1;EC 2.3.1.35): ETAA1_RS28615 (WP_145244030.1, 396 aa)
- ArgB, N-acetylglutamate kinase (COG0548; EC 2.7.2.8): ETAA1_RS11475 (WP_145237852.1, 441 aa), ETAA1_RS12925 (WP_145238632.1, 292 aa)
- ArgC, N-acetyl-gamma-glutamylphosphate reductase (COG0002; EC 1.2.1.38): ETAA1_RS24020 (WP_145243028.1, 340 aa)
- ArgD, Acetylornithine aminotransferase (COG0160; EC 2.6.1.11): ETAA1_RS12245 (WP_145238266.1, 453 aa), ETAA1_RS15165 (WP_145239840.1, 465 aa)
- ArgD, Acetylornithine aminotransferase (COG4992; EC 2.6.1.11;EC 2.6.1.17): ETAA1_RS12930 (WP_145238635.1, 402 aa), ETAA1_RS28155 (WP_145243948.1, 682 aa)
- ArgE, Acetylornithine deacetylase (COG0624; EC 3.5.1.16): ETAA1_RS02820 (WP_145234123.1, 402 aa), ETAA1_RS10635 (WP_145237416.1, 382 aa), ETAA1_RS26740 (WP_145243696.1, 466 aa)
- CarA, Carbamoylphosphate synthase small subunit (COG0505; EC 6.3.5.5): ETAA1_RS17905 (WP_145240819.1, 368 aa)
- CarB, Carbamoylphosphate synthase large subunit (COG0458; EC 6.3.5.5): ETAA1_RS13900 (WP_145239172.1, 1099 aa)
- ArgF, Ornithine carbamoyltransferase (COG0078; EC 2.1.3.3): ETAA1_RS12935 (WP_145238638.1, 303 aa)
- ArgG, Argininosuccinate synthase (COG0137; EC 6.3.4.5): ETAA1_RS09900 (WP_145237032.1, 418 aa)
- ArgH, Argininosuccinate lyase (COG0165; EC 4.3.2.1): ETAA1_RS20880 (WP_145241898.1, 459 aa)

Pathway or system: Arginine biosynthesis.
